4-aminobutanoate degradation in Penicillium flavigenum

Class: Amino-acid degradation. Proteins placed by automatic annotation (unreviewed entries).

Member: succinate-semialdehyde dehydrogenase (NAD(+)) (EC 1.2.1.24); succinate-semialdehyde dehydrogenase [NAD(P)(+)] (EC 1.2.1.16); succinate-semialdehyde dehydrogenase (NADP(+)) (EC 1.2.1.79). Genes: PENFLA_c002G10434 (A0A1V6TYI7)
  succinate semialdehyde + NAD(+) + H2O = succinate + NADH + 2 H(+) [RHEA:13217]
  succinate semialdehyde + NADP(+) + H2O = succinate + NADPH + 2 H(+) [RHEA:13213]
